L-proline degradation into L-glutamate in Rhodococcoides fascians

Class: Amino-acid degradation. Proteins placed by automatic annotation (unreviewed entries).

Sub-pathway: L-glutamate from L-proline
Step 1 of 2: proline dehydrogenase (EC 1.5.5.2). Genes: fadM (A3Q41_02488, A0A143QN20)
  L-proline + a quinone = (S)-1-pyrroline-5-carboxylate + a quinol + H(+) [RHEA:23784]
Step 2 of 2: L-glutamate gamma-semialdehyde dehydrogenase (EC 1.2.1.88). Genes: rocA1 (A3Q41_02489, A0A143QLW8)
  L-glutamate 5-semialdehyde + NAD(+) + H2O = L-glutamate + NADH + 2 H(+) [RHEA:30235]
